A KEGG organism pathway
Organism: Amaranthus tricolor (tampala) (Eukaryotes > Plants > Eudicots > Amaranth family)
Derived from the reference map by orthology, which does not show that the pathway is active here.

[Reaction sequence 1]
(1) Palmitoyl-CoA => trans-Hexadec-2-enoyl-CoA. Palmitoyl-CoA + FAD <=> trans-Hexadec-2-enoyl-CoA + FADH2 (R01279, EC 1.3.3.6, 1.3.8.7). Catalysed by acyl-CoA oxidase: 130804752, 130820171, 130806765, 130801245; acyl-CoA dehydrogenase: 130817706.
(2) trans-Hexadec-2-enoyl-CoA <=> (S)-3-Hydroxyhexadecanoyl-CoA. (S)-3-Hydroxyhexadecanoyl-CoA <=> trans-Hexadec-2-enoyl-CoA + H2O (R04738, EC 4.2.1.17). Catalysed by enoyl-CoA hydratase: 130825223; enoyl-CoA hydratase/3-hydroxyacyl-CoA dehydrogenase: 130824610, 130825926, 130814976.
(3) (S)-3-Hydroxyhexadecanoyl-CoA <=> 3-Oxopalmitoyl-CoA. (S)-3-Hydroxyhexadecanoyl-CoA + NAD+ <=> 3-Oxopalmitoyl-CoA + NADH + H+ (R04737, EC 1.1.1.211, 1.1.1.35). Catalysed by enoyl-CoA hydratase/3-hydroxyacyl-CoA dehydrogenase: 130824610, 130825926, 130814976.
(4) 3-Oxopalmitoyl-CoA <=> Tetradecanoyl-CoA + Acetyl-CoA. Tetradecanoyl-CoA + Acetyl-CoA <=> CoA + 3-Oxopalmitoyl-CoA (R03991, EC 2.3.1.16). Catalysed by acetyl-CoA acyltransferase 1: 130827900, 130813140.
(5) Tetradecanoyl-CoA => trans-Tetradec-2-enoyl-CoA. Tetradecanoyl-CoA + FAD <=> trans-Tetradec-2-enoyl-CoA + FADH2 (R03990, EC 1.3.3.6, 1.3.8.7). Catalysed by acyl-CoA oxidase: 130804752, 130820171, 130806765, 130801245; acyl-CoA dehydrogenase: 130817706.
(6) trans-Tetradec-2-enoyl-CoA <=> (S)-3-Hydroxytetradecanoyl-CoA. (S)-3-Hydroxytetradecanoyl-CoA <=> trans-Tetradec-2-enoyl-CoA + H2O (R04740, EC 4.2.1.17). Catalysed by enoyl-CoA hydratase: 130825223; enoyl-CoA hydratase/3-hydroxyacyl-CoA dehydrogenase: 130824610, 130825926, 130814976.
(7) (S)-3-Hydroxytetradecanoyl-CoA <=> 3-Oxotetradecanoyl-CoA. (S)-3-Hydroxytetradecanoyl-CoA + NAD+ <=> 3-Oxotetradecanoyl-CoA + NADH (R04739, EC 1.1.1.211, 1.1.1.35). Catalysed by enoyl-CoA hydratase/3-hydroxyacyl-CoA dehydrogenase: 130824610, 130825926, 130814976.
(8) 3-Oxotetradecanoyl-CoA <=> Lauroyl-CoA + Acetyl-CoA. Lauroyl-CoA + Acetyl-CoA <=> CoA + 3-Oxotetradecanoyl-CoA (R03858, EC 2.3.1.16). Catalysed by acetyl-CoA acyltransferase 1: 130827900, 130813140.
(9) Lauroyl-CoA => 2-trans-Dodecenoyl-CoA. Lauroyl-CoA + FAD <=> 2-trans-Dodecenoyl-CoA + FADH2 (R03857, EC 1.3.3.6, 1.3.8.7). Catalysed by acyl-CoA oxidase: 130804752, 130820171, 130806765, 130801245; acyl-CoA dehydrogenase: 130817706.
(10) 2-trans-Dodecenoyl-CoA <=> (S)-3-Hydroxydodecanoyl-CoA. (S)-3-Hydroxydodecanoyl-CoA <=> 2-trans-Dodecenoyl-CoA + H2O (R04170, EC 4.2.1.17). Catalysed by enoyl-CoA hydratase: 130825223; enoyl-CoA hydratase/3-hydroxyacyl-CoA dehydrogenase: 130824610, 130825926, 130814976.
(11) (S)-3-Hydroxydodecanoyl-CoA <=> 3-Oxododecanoyl-CoA. (S)-3-Hydroxydodecanoyl-CoA + NAD+ <=> 3-Oxododecanoyl-CoA + NADH + H+ (R04741, EC 1.1.1.211, 1.1.1.35). Catalysed by enoyl-CoA hydratase/3-hydroxyacyl-CoA dehydrogenase: 130824610, 130825926, 130814976.
(12) 3-Oxododecanoyl-CoA <=> Decanoyl-CoA + Acetyl-CoA. Decanoyl-CoA + Acetyl-CoA <=> CoA + 3-Oxododecanoyl-CoA (R04742, EC 2.3.1.16). Catalysed by acetyl-CoA acyltransferase 1: 130827900, 130813140.
(13) Decanoyl-CoA => trans-Dec-2-enoyl-CoA. Decanoyl-CoA + FAD <=> trans-Dec-2-enoyl-CoA + FADH2 (R04754, EC 1.3.3.6, 1.3.8.7). Catalysed by acyl-CoA oxidase: 130804752, 130820171, 130806765, 130801245; acyl-CoA dehydrogenase: 130817706.
(14) trans-Dec-2-enoyl-CoA <=> (S)-Hydroxydecanoyl-CoA. (S)-Hydroxydecanoyl-CoA <=> trans-Dec-2-enoyl-CoA + H2O (R04744, EC 4.2.1.17). Catalysed by enoyl-CoA hydratase: 130825223; enoyl-CoA hydratase/3-hydroxyacyl-CoA dehydrogenase: 130824610, 130825926, 130814976.
(15) (S)-Hydroxydecanoyl-CoA <=> 3-Oxodecanoyl-CoA. (S)-Hydroxydecanoyl-CoA + NAD+ <=> 3-Oxodecanoyl-CoA + NADH + H+ (R04743, EC 1.1.1.211, 1.1.1.35). Catalysed by enoyl-CoA hydratase/3-hydroxyacyl-CoA dehydrogenase: 130824610, 130825926, 130814976.
(16) 3-Oxodecanoyl-CoA <=> Octanoyl-CoA + Acetyl-CoA. Octanoyl-CoA + Acetyl-CoA <=> CoA + 3-Oxodecanoyl-CoA (R03778, EC 2.3.1.16). Catalysed by acetyl-CoA acyltransferase 1: 130827900, 130813140.
(17) Octanoyl-CoA => trans-Oct-2-enoyl-CoA. Octanoyl-CoA + FAD <=> trans-Oct-2-enoyl-CoA + FADH2 (R03777, EC 1.3.3.6, 1.3.8.7). Catalysed by acyl-CoA oxidase: 130804752, 130820171, 130806765, 130801245; acyl-CoA dehydrogenase: 130817706.
(18) trans-Oct-2-enoyl-CoA <=> (S)-3-Hydroxyoctanoyl-CoA. (S)-3-Hydroxyoctanoyl-CoA <=> trans-Oct-2-enoyl-CoA + H2O (R04746, EC 4.2.1.17). Catalysed by enoyl-CoA hydratase: 130825223; enoyl-CoA hydratase/3-hydroxyacyl-CoA dehydrogenase: 130824610, 130825926, 130814976.
(19) (S)-3-Hydroxyoctanoyl-CoA <=> 3-Oxooctanoyl-CoA. (S)-3-Hydroxyoctanoyl-CoA + NAD+ <=> 3-Oxooctanoyl-CoA + NADH + H+ (R04745, EC 1.1.1.211, 1.1.1.35). Catalysed by enoyl-CoA hydratase/3-hydroxyacyl-CoA dehydrogenase: 130824610, 130825926, 130814976.
(20) 3-Oxooctanoyl-CoA <=> Hexanoyl-CoA + Acetyl-CoA. Hexanoyl-CoA + Acetyl-CoA <=> CoA + 3-Oxooctanoyl-CoA (R04747, EC 2.3.1.16). Catalysed by acetyl-CoA acyltransferase 1: 130827900, 130813140.
(21) Hexanoyl-CoA => trans-Hex-2-enoyl-CoA. Hexanoyl-CoA + FAD <=> trans-Hex-2-enoyl-CoA + FADH2 (R04751, EC 1.3.3.6, 1.3.8.7). Catalysed by acyl-CoA oxidase: 130804752, 130820171, 130806765, 130801245; acyl-CoA dehydrogenase: 130817706.
(22) trans-Hex-2-enoyl-CoA <=> (S)-Hydroxyhexanoyl-CoA. (S)-Hydroxyhexanoyl-CoA <=> trans-Hex-2-enoyl-CoA + H2O (R04749, EC 4.2.1.17). Catalysed by enoyl-CoA hydratase: 130825223; enoyl-CoA hydratase/3-hydroxyacyl-CoA dehydrogenase: 130824610, 130825926, 130814976.
(23) (S)-Hydroxyhexanoyl-CoA <=> 3-Oxohexanoyl-CoA. (S)-Hydroxyhexanoyl-CoA + NAD+ <=> 3-Oxohexanoyl-CoA + NADH + H+ (R04748, EC 1.1.1.211, 1.1.1.35). Catalysed by enoyl-CoA hydratase/3-hydroxyacyl-CoA dehydrogenase: 130824610, 130825926, 130814976.
(24) 3-Oxohexanoyl-CoA <=> Butanoyl-CoA + Acetyl-CoA. Acetyl-CoA + Butanoyl-CoA <=> CoA + 3-Oxohexanoyl-CoA (R01177, EC 2.3.1.16, 2.3.1.9). Catalysed by acetyl-CoA C-acetyltransferase: 130806058, 130806244, 130808035; acetyl-CoA acyltransferase 1: 130827900, 130813140.
(25) Butanoyl-CoA => Crotonoyl-CoA. Butanoyl-CoA + FAD <=> FADH2 + Crotonoyl-CoA (R01175, EC 1.3.3.6, 1.3.8.7). Catalysed by acyl-CoA oxidase: 130804752, 130820171, 130806765, 130801245; acyl-CoA dehydrogenase: 130817706.
(26) Crotonoyl-CoA <=> (S)-3-Hydroxybutanoyl-CoA. (S)-3-Hydroxybutanoyl-CoA <=> Crotonoyl-CoA + H2O (R03026, EC 4.2.1.17). Catalysed by enoyl-CoA hydratase: 130825223; enoyl-CoA hydratase/3-hydroxyacyl-CoA dehydrogenase: 130824610, 130825926, 130814976.
(27) (S)-3-Hydroxybutanoyl-CoA <=> Acetoacetyl-CoA. (S)-3-Hydroxybutanoyl-CoA + NAD+ <=> Acetoacetyl-CoA + NADH + H+ (R01975, EC 1.1.1.35). Catalysed by enoyl-CoA hydratase/3-hydroxyacyl-CoA dehydrogenase: 130824610, 130825926, 130814976.
(28) Acetoacetyl-CoA <=> Acetyl-CoA. 2 Acetyl-CoA <=> CoA + Acetoacetyl-CoA (R00238, EC 2.3.1.16, 2.3.1.9). Catalysed by acetyl-CoA C-acetyltransferase: 130806058, 130806244, 130808035; acetyl-CoA acyltransferase 1: 130827900, 130813140.

[Further reactions]
Hexadecanoic acid <=> Palmitoyl-CoA. ATP + Hexadecanoic acid + CoA <=> AMP + Palmitoyl-CoA + Diphosphate (R01280, EC 6.2.1.3). Catalysed by long-chain-fatty-acid---CoA ligase: 130818990, 130806034, 130809607, 130809862, 130799585, 130799896, 130828356, 130800856, 130814508.
cis,cis-3,6-Dodecadienoyl-CoA <=> trans,cis-Lauro-2,6-dienoyl-CoA (R04756, EC 5.3.3.8). Catalysed by Delta3-Delta2-enoyl-CoA isomerase: 130804067, 130819122.
Primary alcohol <=> Aldehyde. Primary alcohol + NAD+ <=> Aldehyde + NADH + H+ (R00623, EC 1.1.1.1). Catalysed by alcohol dehydrogenase: 130824381; S-(hydroxymethyl)glutathione dehydrogenase / alcohol dehydrogenase: 130797442, 130797443, 130827720, 130813185; alcohol dehydrogenase class-P: 130811509, 130813130.
Aldehyde <=> Fatty acid. Aldehyde + NAD+ + H2O <=> Fatty acid + NADH + H+ (R00631, EC 1.2.1.3). Catalysed by aldehyde dehydrogenase (NAD+): 130820295, 130807550, 130807561, 130810381, 130828166, 130800133, 130828910; aldehyde dehydrogenase family 7 member A1: 130813767.
Fatty acid => omega-Hydroxy fatty acid. Fatty acid + Oxygen + [Reduced NADPH---hemoprotein reductase] <=> omega-Hydroxy fatty acid + [Oxidized NADPH---hemoprotein reductase] + H2O (R01348, EC 1.14.14.80). Catalysed by long-chain fatty acid omega-monooxygenase: 130826859, 130813909; long-chain fatty acid omega-monooxygenase: 130820869.

Name of this pathway: Fatty acid degradation - Amaranthus tricolor (tampala)
KEGG pathway atri00071
Class: Metabolism > Lipid metabolism

[Modules complete in this genome]
beta-Oxidation, acyl-CoA synthesis (M00086)
beta-Oxidation (M00087)
